# Protein homeostasis > ubiquitin-proteasome system > 26S proteasome > 20S core particle > alpha-type components > component alpha type-7

Organism: Trochodendron aralioides
Source: MapMan bin assignment (PLAZA 5.0)

Genes assigned to this bin (2):
- TAR369G0836
- TAR623G1636

Identifier: 19.2.5.1.1.7
Parent bin: Protein homeostasis > ubiquitin-proteasome system > 26S proteasome > 20S core particle > alpha-type components
